Nitrogen metabolism in Oceanicola litoreus DSM 29440
Subsystem of EMBL GEMs Oceanicola litoreus DSM 29440, a genome-scale metabolic model of Oceanicola litoreus DSM 29440. It holds 8 reactions and 13 genes.
The model file names no subsystems; reactions are grouped by the subsystem or pathway that their identifiers have in BiGG, VMH, KEGG or MetaCyc, so a group may be only a fragment of its pathway.

reaction | equation | compartment | EC | gene rule | PMID
ALLTN: Allantoinase | Allantoin + H2O → Allantoate + H+ | cytosol | 3.5.2.5 | WP_074256709.1 | -
GLMS_syn: L-glutamate ferredoxin oxidoreductase | 2-Oxoglutarate + L-Glutamine + 2 H+ + 2 Reduced ferredoxin → 2 L-Glutamate + 2 Oxidized ferredoxin | cytosol | 1.4.7.1 | WP_074257775.1 | -
GLYCL_2: GLYCL 2 | CO2 + 5,10-Methylenetetrahydrofolate + Nicotinamide adenine dinucleotide - reduced + Ammonium → Glycine + Nicotinamide adenine dinucleotide + 5,6,7,8-Tetrahydrofolate | cytosol | 2.1.2.10 | WP_074255521.1 or WP_074256714.1 or WP_074258265.1 | -
H2CO3D: Carboxylic acid dissociation | CO2 + H2O ⇌ Carbonic acid | cytosol | - | WP_074258122.1 | -
NAR_syn: Ferredoxin-nitrate reductase | 2 H+ + Nitrate + 2 Reduced ferredoxin → H2O + Nitrite + 2 Oxidized ferredoxin | cytosol | 1.7.7.2 | WP_074256459.1 | -
NO3R1bpp: Nitrate reductase (Ubiquinol-8) | Ubiquinol-8 [cytosol] + Nitrate [periplasm] → Ubiquinone-8 [cytosol] + H2O [periplasm] + Nitrite [periplasm] | several | - | (WP_074257909.1 and WP_074257912.1 and WP_084193194.1) or (WP_074257909.1 and WP_074257910.1 and WP_074257911.1 and WP_074257912.1 and WP_084193194.1) | -
NO3R2bpp: Nitrate reductase (Menaquinol-8) (periplasm) | Menaquinol 8 [cytosol] + Nitrate [periplasm] → Menaquinone 8 [cytosol] + H2O [periplasm] + Nitrite [periplasm] | several | 1.7.99.4 | WP_074257909.1 and WP_074257912.1 and WP_084193194.1 | -
UGLYCH: Ureidoglycolate hydrolase | 2 H+ + H2O + (-)-Ureidoglycolate → CO2 + Glyoxylate + 2 Ammonium | cytosol | 3.5.3.19 | WP_074254666.1 | -

Genes: WP_074256709.1, WP_074257775.1, WP_074255521.1, WP_074256714.1, WP_074258265.1, WP_074258122.1, WP_074256459.1, WP_074257909.1, WP_074257912.1, WP_084193194.1, WP_074257910.1, WP_074257911.1, WP_074254666.1